Organism: Thioclava pacifica DSM 10166. Proteins placed by automatic annotation (unreviewed entries).

Sub-pathway: D-ribose 5-phosphate from beta-D-ribopyranose
Step 2 of 2: ribokinase (EC 2.7.1.15). Genes: rbsK (TP2_05325, A0A074JCT4)
  D-ribose + ATP = D-ribose 5-phosphate + ADP + H(+) [RHEA:13697]

Pathway: D-ribose degradation (carbohydrate metabolism) in Thioclava pacifica DSM 10166.
